Organism: Pontivivens marinum. Proteins placed by automatic annotation (unreviewed entries).

Member: glycine hydroxymethyltransferase (EC 2.1.2.1); D-alanine 2-hydroxymethyltransferase (EC 2.1.2.7). Genes: glyA (SAMN06273572_103197, A0A2C9CUU5)
  (6R)-5,10-methylene-5,6,7,8-tetrahydrofolate + glycine + H2O = (6S)-5,6,7,8-tetrahydrofolate + L-serine [RHEA:15481]
  (6R)-5,10-methylene-5,6,7,8-tetrahydrofolate + D-alanine + H2O = 2-methylserine + (6S)-5,6,7,8-tetrahydrofolate [RHEA:10064]
Member: methylenetetrahydrofolate reductase (NADH) (EC 1.5.1.54); methylenetetrahydrofolate reductase [NAD(P)H] (EC 1.5.1.20). Genes: SAMN06273572_102630 (A0A2C9CQX1)
  (6S)-5-methyl-5,6,7,8-tetrahydrofolate + NAD(+) = (6R)-5,10-methylene-5,6,7,8-tetrahydrofolate + NADH + H(+) [RHEA:19821]
Member: methylenetetrahydrofolate dehydrogenase (NADP(+)) (EC 1.5.1.5); methenyltetrahydrofolate cyclohydrolase (EC 3.5.4.9). Genes: folD (SAMN06273572_101869, A0A2C9CP96)
  (6R)-5,10-methylene-5,6,7,8-tetrahydrofolate + NADP(+) = (6R)-5,10-methenyltetrahydrofolate + NADPH [RHEA:22812]
  (6R)-5,10-methenyltetrahydrofolate + H2O = (6R)-10-formyltetrahydrofolate + H(+) [RHEA:23700]

Pathway: tetrahydrofolate interconversion (one-carbon metabolism) in Pontivivens marinum.
